Selenocysteinyl-tRNA(Sec) biosynthesis in Fimbriimonas ginsengisoli Gsoil 348

Class: Aminoacyl-tRNA biosynthesis. Proteins placed by automatic annotation (unreviewed entries).

Sub-pathway: L-seryl-tRNA(Sec) from L-serine and tRNA(Sec)
Step 1 of 1: serine--tRNA ligase (EC 6.1.1.11). Genes: serS (OP10G_1832, A0A068NR23)
  tRNA(Ser) + L-serine + ATP = L-seryl-tRNA(Ser) + AMP + diphosphate + H(+) [RHEA:12292]
  tRNA(Sec) + L-serine + ATP = L-seryl-tRNA(Sec) + AMP + diphosphate + H(+) [RHEA:42580]

Sub-pathway: selenocysteinyl-tRNA(Sec) from L-seryl-tRNA(Sec) (bacterial route)
Step 1 of 1: L-seryl-tRNA(Sec) selenium transferase (EC 2.9.1.1). Genes: selA (OP10G_4464, A0A068NWT2)
  L-seryl-tRNA(Sec) + selenophosphate + H(+) = L-selenocysteinyl-tRNA(Sec) + phosphate [RHEA:22728]
